Pathway: Pyruvate metabolism - Actinospongiicola halichondriae
KEGG pathway ahai00620
Organism: Actinospongiicola halichondriae (Prokaryotes > Bacteria > Actinomycetota > Actinospongiicola)
Projected from a reference pathway through KEGG orthologs, so not all of it need apply to this organism.
Only part of this genome's gene assignments is listed here.
Class: Metabolism > Carbohydrate metabolism

## Reactions
* Enzyme N6-(dihydrolipoyl)lysine <=> Enzyme N6-(lipoyl)lysine. Enzyme N6-(dihydrolipoyl)lysine + NAD+ <=> Enzyme N6-(lipoyl)lysine + NADH + H+ (R07618, EC 1.8.1.4). Catalysed by dihydrolipoyl dehydrogenase: lpdA (AB8619_12900).
* Phosphoenolpyruvate => Pyruvate. ATP + Pyruvate <=> ADP + Phosphoenolpyruvate (R00200, EC 2.7.1.40). Catalysed by pyruvate kinase: pyk (AB8619_08045).
* Acetate <=> Acetyl adenylate. ATP + Acetate <=> Diphosphate + Acetyl adenylate (R00316, EC 6.2.1.1). Catalysed by acetyl-CoA synthetase: acs (AB8619_16335).
* Acetyl adenylate <=> Acetyl-CoA. Acetyl adenylate + CoA <=> AMP + Acetyl-CoA (R00236, EC 6.2.1.1). Catalysed by acetyl-CoA synthetase: acs.
* Acetyl-CoA => Malonyl-CoA. ATP + Acetyl-CoA + HCO3- <=> ADP + Orthophosphate + Malonyl-CoA (R00742, EC 6.4.1.2). Catalysed by acetyl-CoA/propionyl-CoA/long-chain acyl-CoA carboxylase, biotin carboxylase, biotin carboxyl carrier protein: AB8619_12620.
* Acetyl-CoA => alpha-Isopropylmalate. alpha-Isopropylmalate + CoA <=> Acetyl-CoA + 3-Methyl-2-oxobutanoic acid + H2O (R01213, EC 2.3.3.13). Catalysed by 2-isopropylmalate synthase: cimA (AB8619_04165), leuA (AB8619_13285).
* Phosphoenolpyruvate => Pyruvate. Nucleoside triphosphate + Pyruvate <=> NDP + Phosphoenolpyruvate (R02320, EC 2.7.1.40). Catalysed by pyruvate kinase: pyk.
* Oxaloacetate <=> Phosphoenolpyruvate. GTP + Oxaloacetate <=> GDP + Phosphoenolpyruvate + CO2 (R00431, EC 4.1.1.32). Catalysed by phosphoenolpyruvate carboxykinase (GTP): AB8619_05235.
* Oxaloacetate <=> Phosphoenolpyruvate. ITP + Oxaloacetate <=> IDP + Phosphoenolpyruvate + CO2 (R00726, EC 4.1.1.32). Catalysed by phosphoenolpyruvate carboxykinase (GTP): AB8619_05235.
* (S)-Malate <=> Fumarate. (S)-Malate <=> Fumarate + H2O (R01082, EC 4.2.1.2). Catalysed by fumarate hydratase, class II: fumC (AB8619_14545).
* Acetaldehyde <=> Acetate. Acetaldehyde + NAD+ + H2O <=> Acetate + NADH + H+ (R00710, EC 1.2.1.3). Catalysed by aldehyde dehydrogenase (NAD+): AB8619_01885.
* Ethanol <=> Acetaldehyde. Ethanol + NAD+ <=> Acetaldehyde + NADH + H+ (R00754, EC 1.1.1.1). Catalysed by S-(hydroxymethyl)glutathione dehydrogenase / alcohol dehydrogenase: AB8619_08570.
